Urea degradation in Fischerella thermalis JSC-11

Class: Nitrogen metabolism. Proteins placed by automatic annotation (unreviewed entries).

Sub-pathway: CO(2) and NH(3) from urea (urease route)
Step 1 of 1: urease (EC 3.5.1.5). Genes: ureC (FJSC11DRAFT_0947, G6FQ00), ureB (FJSC11DRAFT_0948, G6FQ01), ureA (FJSC11DRAFT_0949, G6FQ02)
  urea + 2 H2O + H(+) = hydrogencarbonate + 2 NH4(+) [RHEA:20557]
